Organism: Candidatus Scalindua japonica. Proteins placed by automatic annotation (unreviewed entries).

Sub-pathway: malonyl-CoA from acetyl-CoA
Step 1 of 1: biotin carboxylase (EC 6.3.4.14). Genes: SCALIN_C45_0031 (A0A286U425)
  N(6)-biotinyl-L-lysyl-[protein] + hydrogencarbonate + ATP = N(6)-carboxybiotinyl-L-lysyl-[protein] + ADP + phosphate + H(+) [RHEA:13501]
Step 1 of 1: acetyl-CoA carboxytransferase (EC 2.1.3.15). Genes: accD (SCALIN_C27_0088, A0A286U0L3), accA (SCALIN_C43_0053, A0A286U3T9)
  N(6)-carboxybiotinyl-L-lysyl-[protein] + acetyl-CoA = N(6)-biotinyl-L-lysyl-[protein] + malonyl-CoA [RHEA:54728]

Pathway: malonyl-CoA biosynthesis (lipid metabolism) in Candidatus Scalindua japonica.
